One subsystem of Gut microbiome atlas model msp_0485, a genome-scale metabolic model of unclassified Bacteroides (metagenomic species pangenome msp_0485): 5 reactions.
The model file names no subsystems; reactions are grouped by the subsystem or pathway that their identifiers have in BiGG, VMH, KEGG or MetaCyc, so a group may be only a fragment of its pathway.

- 2-Dehydro-3-deoxy-L-pentonate → H2O + 2,5-Dioxopentanoate in the cytosol. 2-Dehydro-3-deoxy-L-arabinonate hydro-lyase (EC 4.2.1.43), no gene assigned.
- 2 H2O + NAD + Glucurone → NADH + 3 H+ + D-Glucarate in the cytosol. D-Glucuronolactone:NAD+ oxidoreductase (EC 1.2.1.3), no gene assigned.
- L-Ascorbate + H+ + Protein N-pros-phosphohistidine → Protein histidine + L-Ascorbate 6-phosphate in the cytosol. rxn07486 (EC 2.7.1.69), no gene assigned.
- H2O + L-Galactose 1-phosphate → Phosphate + H+ + L-Galactose in the cytosol. rxn07489 (EC 3.1.3.-), no gene assigned.
- NAD + L-Galactose ⇌ NADH + H+ + L-Galactono-1,4-lactone in the cytosol. rxn07490 (EC 1.1.1.122), no gene assigned.

Subsystem: Ascorbate and aldarate metabolism